# Klhl24
Organism: Mus musculus (translated from human by orthology)
Identifier: Q8BRG6
Protein name: Kelch-like protein 24

Regulation collected from pathway and interaction resources:
1. Ar (Androgen receptor) regulates transcription of Klhl24 [HTRIdb; PMID 20610535]
2. Foxo3 (Forkhead box protein O3) induces transcription of Klhl24 [ARACNe-GTEx, HTRI, HTRIdb, DoRothEA confidence D; PMID 18226221]
3. Binding partners, no direction known: Cul3 [HINT, InnateDB; PMID 30190310, 33961781, 34591642, 21145461]; Klhl12 [HINT, HuRI, IntAct; PMID 30190310, 32296183]